One subsystem of AGORA2 Micrococcus luteus trpE16, a genome-scale metabolic model of Micrococcus luteus trpE16, version 2.01: 17 reactions and 20 genes.
Reactions are grouped by the subsystem they have in other AGORA2 strains.

- 5-Deoxyadenosine + H2O => 5-deoxyribose + Adenine in the cytoplasm. 5-deoxyadenosine nuclosidase, no gene assigned.
- trans-Aconitate + S-Adenosyl-L-methionine => E-3-carboxy-2-pentenedioate 6-methyl ester + S-Adenosyl-L-homocysteine in the cytoplasm. Trans-aconitate methyltransferase (EC 2.1.1.144), encoded by Micrococcus_luteus_trpE16__.RAST.CDS.1106. MetaNetX MNXR441.
- N(2)-acetyl-L-ornithine + 2-Oxoglutarate <=> 2-acetamido-5-oxopentanoate + L-glutamate in the cytoplasm. acetylornithine transaminase (EC 2.6.1.11), encoded by Micrococcus_luteus_trpE16__.RAST.CDS.1422. MetaNetX MNXR30610.
- ATP + L-glutamate => ADP + L-Glutamate 5-phosphate in the cytoplasm. glutamate 5-kinase (EC 2.7.2.11), encoded by Micrococcus_luteus_trpE16__.RAST.CDS.1000. MetaNetX MNXR32778.
- L-Glutamate 5-phosphate + H+ + NADPH <=> L-Glutamate 5-semialdehyde + NADP+ + phosphate in the cytoplasm. Glutamate-5-semialdehyde dehydrogenase, reversible (EC 1.2.1.41), encoded by Micrococcus_luteus_trpE16__.RAST.CDS.1001. MetaNetX MNXR2454.
- N(2)-acetyl-L-ornithine + L-glutamate <=> N-acetyl-L-glutamate(2-) + Ornithine in the cytoplasm. ornithine transacetylase (EC 2.3.1.35), encoded by Micrococcus_luteus_trpE16__.RAST.CDS.1424. MetaNetX MNXR32051.
- N-acetyl-L-glutamate(2-) + ATP => N-acetyl-L-gamma-glutamyl phosphate(3-) + ADP in the cytoplasm. acetylglutamate kinase (EC 2.7.2.8), encoded by Micrococcus_luteus_trpE16__.RAST.CDS.1423. MetaNetX MNXR382.
- Ornithine => Ammonium + L-proline in the cytoplasm. ornithine cyclodeaminase (EC 4.3.1.12), encoded by Micrococcus_luteus_trpE16__.RAST.CDS.315. MetaNetX MNXR83536.
- NADP+ + L-proline <=> 1-Pyrroline-5-carboxylate + 2 H+ + NADPH in the cytoplasm. L-ProlineNADP+ 5-oxidoreductase (EC 1.5.1.2), encoded by Micrococcus_luteus_trpE16__.RAST.CDS.1796. MetaNetX MNXR7299.
- NAD+ + L-proline => 1-Pyrroline-5-carboxylate + 2 H+ + NADH in the cytoplasm. L-ProlineNAD+ 5-Oxidoreductase (EC 1.5.1.2, 1.5.99.8), encoded by Micrococcus_luteus_trpE16__.RAST.CDS.1796. Rhea 14108; KEGG R01248; MetaNetX MNXR102303.
- FAD + L-proline => 1-Pyrroline-5-carboxylate + FADH2 + H+ in the cytoplasm. Proline Dehydrogenase (EC 1.5.-.-, 1.5.99.8), encoded by Micrococcus_luteus_trpE16__.RAST.CDS.1930. KEGG R10507; MetaNetX MNXR103187.
- S-Adenosyl-L-methionine + H+ => S-Adenosylmethioninamine + CO2 in the cytoplasm. Adenosylmethionine Decarboxylase (EC 4.1.1.50), no gene assigned. Rhea 15984; KEGG R00178; MetaNetX MNXR95455.
- Allophanate + H2O + 3 H+ => 2 CO2 + 2 Ammonium in the cytoplasm. allophanate hydrolase (EC 3.5.1.54), encoded by unknown gene and Micrococcus_luteus_trpE16__.RAST.CDS.1911. MetaNetX MNXR81667.
- 2-Oxoglutarate + erythro-4-hydroxy-L-glutamate(1-) => 4-hydroxy-2-oxoglutarate(2-) + L-glutamate in the cytoplasm. L-Erythro-4-Hydroxyglutamate:2-Oxoglutarate Aminotransferase (EC 2.6.1.1), encoded by Micrococcus_luteus_trpE16__.RAST.CDS.873 or Micrococcus_luteus_trpE16__.RAST.CDS.1724 or Micrococcus_luteus_trpE16__.RAST.CDS.1624. MetaNetX MNXR33771.
- 5-Methylthioadenosine + H2O => 5-Methylthio-D-ribose + Adenine in the cytoplasm. methylthioadenosine nucleosidase (EC 3.2.2.16), no gene assigned. MetaNetX MNXR3638.
- trans-4-hydroxy-L-proline + FAD <=> L-1-Pyrroline-3-hydroxy-5-carboxylate + FADH2 + H+ in the cytoplasm. Proline dehydrogenase (trans-4-Hydroxy-L-proline) (EC 1.5.99.8), encoded by Micrococcus_luteus_trpE16__.RAST.CDS.1930. MetaNetX MNXR85051.
- H2O + 2 H+ + Urea => CO2 + 2 Ammonium in the cytoplasm. urease (EC 3.5.1.5), encoded by (Micrococcus_luteus_trpE16__.RAST.CDS.343 and Micrococcus_luteus_trpE16__.RAST.CDS.344 and Micrococcus_luteus_trpE16__.RAST.CDS.342) or (Micrococcus_luteus_trpE16__.RAST.CDS.346 and Micrococcus_luteus_trpE16__.RAST.CDS.347 and Micrococcus_luteus_trpE16__.RAST.CDS.348 and Micrococcus_luteus_trpE16__.RAST.CDS.345). MetaNetX MNXR84402.

Genes: Micrococcus_luteus_trpE16__.RAST.CDS.1423, Micrococcus_luteus_trpE16__.RAST.CDS.1106, Micrococcus_luteus_trpE16__.RAST.CDS.1422, Micrococcus_luteus_trpE16__.RAST.CDS.1911, Micrococcus_luteus_trpE16__.RAST.CDS.873, Micrococcus_luteus_trpE16__.RAST.CDS.1724, Micrococcus_luteus_trpE16__.RAST.CDS.1624, Micrococcus_luteus_trpE16__.RAST.CDS.1001, Micrococcus_luteus_trpE16__.RAST.CDS.1000, Micrococcus_luteus_trpE16__.RAST.CDS.315, Micrococcus_luteus_trpE16__.RAST.CDS.1424, Micrococcus_luteus_trpE16__.RAST.CDS.1796, Micrococcus_luteus_trpE16__.RAST.CDS.1930, Micrococcus_luteus_trpE16__.RAST.CDS.343, Micrococcus_luteus_trpE16__.RAST.CDS.344, Micrococcus_luteus_trpE16__.RAST.CDS.342, Micrococcus_luteus_trpE16__.RAST.CDS.346, Micrococcus_luteus_trpE16__.RAST.CDS.347, Micrococcus_luteus_trpE16__.RAST.CDS.348, Micrococcus_luteus_trpE16__.RAST.CDS.345

Subsystem: Arginine and proline metabolism